Malonyl-CoA biosynthesis in Acholeplasma hippikon

Class: Lipid metabolism. Proteins placed by automatic annotation (unreviewed entries).

Sub-pathway: malonyl-CoA from acetyl-CoA
Step 1 of 1: biotin carboxylase (EC 6.3.4.14). Genes: accC (NCTC10172_00164, A0A449BIJ5)
  N(6)-biotinyl-L-lysyl-[protein] + hydrogencarbonate + ATP = N(6)-carboxybiotinyl-L-lysyl-[protein] + ADP + phosphate + H(+) [RHEA:13501]
Step 1 of 1: acetyl-CoA carboxytransferase (EC 2.1.3.15). Genes: accA (NCTC10172_00166, A0A449BI76), accD (NCTC10172_00165, A0A449BI88)
  N(6)-carboxybiotinyl-L-lysyl-[protein] + acetyl-CoA = N(6)-biotinyl-L-lysyl-[protein] + malonyl-CoA [RHEA:54728]
